Organism: Solanum lycopersicum
Source: MapMan bin assignment (PLAZA 5.0)

RRNA (30):
LOC101243758 LOC101245739 LOC101246000 LOC101247757 LOC101247928 LOC101250547 LOC101251819 LOC101252008 LOC101252716 LOC101252860 LOC101253617 LOC101254236 LOC101255995 LOC101256841 LOC101258502 LOC101259142 LOC101260604 LOC101261490 LOC101262131 LOC101262228 LOC101262800 LOC101263757 LOC101265348 LOC101266558 LOC101267602
LOC544064 Solyc02g081810.4 Solyc03g123640.3 Solyc09g011420.3 Solyc12g015770.3

Large ribosomal subunit (187):
ACI29 EIF6 L23 LOC101245264 LOC101245356 LOC101245494 LOC101245686 LOC101245772 LOC101245794 LOC101245873 LOC101245956 LOC101246068 LOC101246077 LOC101246256 LOC101246658 LOC101246850 LOC101246988 LOC101247282 LOC101247574 LOC101247801 LOC101248112 LOC101248558 LOC101248915 LOC101249089 LOC101249211
LOC101249254 LOC101249479 LOC101249690 LOC101250712 LOC101250778 LOC101251086 LOC101251281 LOC101251486 LOC101251592 LOC101251893 LOC101252219 LOC101252594 LOC101252872 LOC101252877 LOC101252946 LOC101253039 LOC101253089 LOC101253152 LOC101253271 LOC101253452 LOC101253490 LOC101254152 LOC101254162 LOC101254318 LOC101254633
LOC101255078 LOC101255281 LOC101255804 LOC101255809 LOC101255904 LOC101256604 LOC101256978 LOC101257121 LOC101257196 LOC101257525 LOC101257580 LOC101257793 LOC101258008 LOC101258269 LOC101258378 LOC101258423 LOC101258526 LOC101258620 LOC101258649 LOC101259162 LOC101259442 LOC101259570 LOC101259584 LOC101259760 LOC101260522
LOC101261128 LOC101261182 LOC101261215 LOC101261521 LOC101261678 LOC101261781 LOC101261850 LOC101262055 LOC101262297 LOC101262318 LOC101262929 LOC101263184 LOC101263361 LOC101263720 LOC101264241 LOC101264431 LOC101264811 LOC101264962 LOC101265004 LOC101265118 LOC101265312 LOC101265689 LOC101265769 LOC101265930 LOC101266720
LOC101267254 LOC101267290 LOC101267411 LOC101267698 LOC101267842 LOC101268144 LOC101268580 LOC101268719 LOC101268743 LOC101268804 LOC101268852 LOC104644735 LOC104648409 LOC104648652 LOC778319 RPL3 RPL37 rpl38 RPL8 Solyc01g006170.4 Solyc01g009100.4 Solyc01g010960.3 Solyc01g096290.4 Solyc01g103510.4 Solyc01g103720.4
Solyc01g111030.2 Solyc02g068420.4 Solyc02g070640.3 Solyc02g070650.2 Solyc02g086240.3 Solyc02g150130.1 Solyc03g025520.4 Solyc03g082375.1 Solyc03g082570.4 Solyc03g096360.4 Solyc04g008460.4 Solyc04g014720.4 Solyc04g050380.3 Solyc04g050390.3 Solyc04g050400.1 Solyc04g057860.3 Solyc04g072260.3 Solyc05g052810.4 Solyc05g054070.4 Solyc06g007210.3 Solyc06g009210.4 Solyc06g034380.1 Solyc06g050820.3 Solyc06g053800.3 Solyc06g064630.3
Solyc06g069860.4 Solyc06g071870.3 Solyc06g071880.4 Solyc06g074720.4 Solyc06g082650.4 Solyc06g082870.4 Solyc07g005050.3 Solyc07g042840.1 Solyc07g053730.4 Solyc07g055230.4 Solyc07g063890.2 Solyc08g007140.4 Solyc08g008590.4 Solyc08g075090.4 Solyc08g077710.3 Solyc08g077720.3 Solyc08g083120.3 Solyc09g025200.2 Solyc09g031760.1 Solyc09g056380.1 Solyc09g061430.3 Solyc09g091740.4 Solyc10g007980.3 Solyc10g061970.2 Solyc10g086010.2
Solyc10g150121.1 Solyc11g008510.3 Solyc11g011780.3 Solyc11g040220.2 Solyc11g065670.1 Solyc11g066280.3 Solyc11g069440.1 Solyc12g010350.3 Solyc12g010930.2 Solyc12g017290.1 Solyc12g096220.2 Solyc12g098330.3

Small ribosomal subunit (123):
- ACI39 (cytoplasmic ribosomal protein S13)
- ArcA1 (guanine nucleotide-binding protein subunit beta-like protein)
- ArcA2 (guanine nucleotide-binding protein subunit beta-like protein)
- LOC101055607 (Hop-interacting protein THI105)
- LOC101244604 (small ribosomal subunit protein uS3x)
- LOC101244617 (small ribosomal subunit protein eS24z)
- LOC101244902 (small ribosomal subunit protein uS19)
- LOC101244904 (small ribosomal subunit protein uS10y)
- LOC101245205 (ribosomal protein S10p/S20e family protein)
- LOC101245392 (uncharacterized LOC101245392)
- LOC101245737 (small ribosomal subunit protein RACK1-like)
- LOC101246325 (protein TORMOZ EMBRYO DEFECTIVE)
- LOC101246578 (probable U3 small nucleolar RNA-associated protein 11)
- LOC101246828 (small ribosomal subunit protein eS4)
- LOC101246906 (small ribosomal subunit protein uS8my)
- LOC101247070 (small ribosomal subunit protein eS12)
- LOC101247310 (small ribosomal subunit protein eS26x)
- LOC101248232 (serine/threonine-protein kinase rio2)
- LOC101248251 (small ribosomal subunit protein uS7)
- LOC101248302 (small ribosomal subunit protein eS26x)
- LOC101249290 (small ribosomal subunit protein eS6)
- LOC101249649 (small ribosomal subunit protein uS13z/uS13y/uS13x)
- LOC101249784 (small ribosomal subunit protein uS19)
- LOC101249905 (small ribosomal subunit protein eS19x)
- LOC101249976 (alpha-L RNA-binding motif/ribosomal protein S4 family protein)
- LOC101249995 (small ribosomal subunit protein uS17)
- LOC101250510 (small ribosomal subunit protein eS8y)
- LOC101250574 (small ribosomal subunit protein uS2)
- LOC101250808 (40S ribosomal protein SA)
- LOC101251263 (small ribosomal subunit protein uS8my)
- LOC101251881 (uncharacterized LOC101251881)
- LOC101251902 (uncharacterized LOC101251902)
- LOC101252341 (small ribosomal subunit protein eS17)
- LOC101252403 (small ribosomal subunit protein eS27z-like)
- LOC101252639 (protein NUCLEOLAR COMPLEX ASSOCIATED 4)
- LOC101252719 (small ribosomal subunit protein eS1)
- LOC101253000 (small ribosomal subunit protein eS24z)
- LOC101253011 (small ribosomal subunit protein uS4y)
- LOC101253133 (small ribosomal subunit protein eS10z)
- LOC101253268 (small ribosomal subunit protein eS10z)
- LOC101253316 (small ribosomal subunit protein uS9)
- LOC101253879 (M phase phosphoprotein 10)
- LOC101253922 (small ribosomal subunit protein uS4y)
- LOC101254027 (small ribosomal subunit protein eS21y)
- LOC101254082 (small ribosomal subunit protein uS5x-like)
- LOC101254131 (uncharacterized LOC101254131)
- LOC101254200 (small ribosomal subunit protein uS9)
- LOC101254603 (small ribosomal subunit protein eS8)
- LOC101254771 (WD repeat-containing protein PCN)
- LOC101255184 (small ribosomal subunit protein eS7)
- LOC101255588 (probable U3 small nucleolar RNA-associated protein 7)
- LOC101256087 (WD repeat-containing protein PCN)
- LOC101256398 (small ribosomal subunit protein eS8)
- LOC101257021 (uncharacterized LOC101257021)
- LOC101257063 (small ribosomal subunit protein uS4y)
- LOC101257282 (small ribosomal subunit protein uS3y)
- LOC101257286 (small ribosomal subunit protein eS6)
- LOC101257841 (small ribosomal subunit protein eS12)
- LOC101257911 (uncharacterized LOC101257911)
- LOC101258363 (small ribosomal subunit protein uS5w)
- LOC101258840 (40S ribosomal protein S6)
- LOC101258992 (small ribosomal subunit protein eS24z)
- LOC101259128 (uncharacterized LOC101259128)
- LOC101259679 (putative DEAD-Box RNA helicase)
- LOC101260390 (uncharacterized LOC101260390)
- LOC101260518 (small ribosomal subunit protein eS1)
- LOC101261290 (ribosomal protein S25)
- LOC101261410 (uncharacterized LOC101261410)
- LOC101261441 (uncharacterized LOC101261441)
- LOC101261708 (small ribosomal subunit protein uS4y)
- LOC101262068 (small ribosomal subunit protein eS17)
- LOC101263568 (WD40-repeat domain-contaning protein)
- LOC101264059 (small ribosomal subunit protein eS8)
- LOC101264114 (small ribosomal subunit protein uS9)
- LOC101264827 (small ribosomal subunit protein uS15)
- LOC101266399 (small ribosomal subunit protein uS13z/uS13y/uS13x)
- LOC101266690 (small ribosomal subunit protein uS7)
- LOC101267297 (uncharacterized protein At3g06530)
- LOC101267653 (small ribosomal subunit protein eS8)
- LOC101267909 (bystin-like protein)
- LOC101268112 (small ribosomal subunit protein eS1)
- LOC101268633 (40S ribosomal protein S18-like)
- LOC101268656 (small ribosomal subunit protein eS19x)
- LOC101268693 (small ribosomal subunit protein eS7z)
- LOC101268734 (uncharacterized LOC101268734)
- LOC138336996 (ubiquitin-ribosomal protein eS31 fusion protein-like)
- RPS17 (40S ribosomal protein S17)
- Solyc01g008080.3
- Solyc01g008090.4
- Solyc02g021400.2
- Solyc02g070330.4
- Solyc02g070340.3
- Solyc02g070570.4
- Solyc03g051900.4
- Solyc03g083290.4
- Solyc03g120080.4
- Solyc04g074900.3
- Solyc04g074910.3
- Solyc04g150158.1
- Solyc04g150159.1
- Solyc05g010470.4
- Solyc06g073430.4
- Solyc06g073790.3
- Solyc06g073800.3
- Solyc06g075310.4
- Solyc08g076340.3
- Solyc09g007350.3
- Solyc09g010100.3
- Solyc10g078630.2
- Solyc10g080180.3
- Solyc10g083280.4
- Solyc10g084310.2
- Solyc10g086020.3
- Solyc11g020150.1
- Solyc11g020350.1
- Solyc11g020490.3
- Solyc11g020877.1
- Solyc11g065980.3
- Solyc12g008700.3
- Solyc12g036450.3
- Solyc12g098940.2
- Solyc12g099025.1
- ubi3 (ubiquitin)

Assembly (1):
LOC101244320

MapMan bin: Protein biosynthesis > ribosome biogenesis
Identifier: 17.1
Parent bin: Protein biosynthesis
Child terms with annotated genes: Protein biosynthesis > ribosome biogenesis > rRNA biosynthesis (30); Protein biosynthesis > ribosome biogenesis > large ribosomal subunit (LSU) (187); Protein biosynthesis > ribosome biogenesis > small ribosomal subunit (SSU) (123); Protein biosynthesis > ribosome biogenesis > ribosome assembly (1)
